D-Glutamine and D-glutamate metabolism in Prevotella sp. 109 & CAG:255 (metagenomic species pangenome msp_0067)
Subsystem of Gut microbiome atlas model msp_0067, a genome-scale metabolic model of Prevotella sp. 109 & CAG:255 (metagenomic species pangenome msp_0067). It holds 3 reactions.
The model file names no subsystems; reactions are grouped by the subsystem or pathway that their identifiers have in BiGG, VMH, KEGG or MetaCyc, so a group may be only a fragment of its pathway.

reaction | equation | compartment | EC | gene rule | PMID
rxn00193: L-Glutamate racemase | L-Glutamate <-> D-Glutamate | cytosol | 5.1.1.3 | - | -
rxn02008: UDP-N-acetylmuramoyl-L-alanine:D-glutamate ligase(ADP-forming) | ATP + D-Glutamate + UDP-N-acetylmuramoyl-L-alanine -> ADP + Phosphate + H+ + UDP-N-acetylmuramoyl-L-alanyl-D-glutamate | cytosol | 6.3.2.9 | - | -
rxn02286: UDP-N-acetylmuramate:L-alanine ligase (ADP-forming) | ATP + L-Alanine + UDP-MurNAc -> ADP + Phosphate + H+ + UDP-N-acetylmuramoyl-L-alanine | cytosol | 6.3.2.8 | - | -